Glycerol degradation via glycerol kinase pathway in Noviherbaspirillum saxi

Class: Polyol metabolism. Proteins placed by automatic annotation (unreviewed entries).

Sub-pathway: sn-glycerol 3-phosphate from glycerol
Step 1 of 1: glycerol kinase (EC 2.7.1.30). Genes: glpK (D3871_03725, A0A3A3GA25)
  glycerol + ATP = sn-glycerol 3-phosphate + ADP + H(+) [RHEA:21644]
